Vitamin B2 metabolism in Staphylococcus epidermidis NIHLM039
Subsystem of AGORA2 Staphylococcus epidermidis NIHLM039, a genome-scale metabolic model of Staphylococcus epidermidis NIHLM039, version 2.01. It holds 12 reactions and 14 genes.

1. 3,4-Dihydroxy-2-butanone-4-phosphate synthase (DB4PS), EC 4.1.99.12
   D-ribulose 5-phosphate(2-) -> 3,4-dihydroxy-2-butanone 4-phosphate + Formate + proton  (cytosol)
   Genes: 979209.3.416_6.peg

2. riboflavin synthase (RBFSa), EC 2.5.1.9
   4-(1-D-Ribitylamino)-5-aminouracil + 3,4-dihydroxy-2-butanone 4-phosphate -> 6,7-Dimethyl-8-(1-D-ribityl)lumazine + 2 Water + hydrogenphosphate  (cytosol)
   Genes: 979209.3.417_8.peg

3. riboflavin synthase (RBFSb), EC 2.5.1.9
   2 6,7-Dimethyl-8-(1-D-ribityl)lumazine -> 4-(1-D-Ribitylamino)-5-aminouracil + Riboflavin  (cytosol)
   Genes: 979209.3.415_10.peg

4. Riboflavin Kinase (RBFK), EC 2.7.1.26
   ATP + Riboflavin -> ADP + FMN + proton  (cytosol)
   Genes: 979209.3.893_19_17.peg

5. FMN Adenylyltransferase (FMNAT), EC 2.7.7.2
   ATP + FMN + proton -> Flavin adenine dinucleotide oxidized + Diphosphate  (cytosol)
   Genes: 979209.3.893_19_17.peg

6. diaminohydroxyphosphoribosylaminopryrimidine deaminase (25drapp) (DHPPDA2), EC 3.5.4.26
   2,5-Diamino-6-(ribosylamino)-4-(3H)-pyrimidinone 5-phosphate + Water + proton -> 5-Amino-6-(5-phosphoribosylamino)uracil + Ammonium  (cytosol)
   Genes: 979209.3.414_2_5.peg

7. 5-amino-6-(5-phosphoribosylamino)uracil reductase (APRAUR), EC 1.1.1.193
   5-Amino-6-(5-phosphoribosylamino)uracil + proton + Nicotinamide adenine dinucleotide phosphate - reduced -> 5-Amino-6-(5-phosphoribitylamino)uracil + Nicotinamide adenine dinucleotide phosphate  (cytosol)
   Genes: 979209.3.414_2_5.peg

8. pyrimidine phosphatase (PMDPHT), EC 3.1.3.-
   5-Amino-6-(5-phosphoribitylamino)uracil + Water -> 4-(1-D-Ribitylamino)-5-aminouracil + hydrogenphosphate  (cytosol)
   Genes: 979209.3.1167.peg

9. Ferroxidase (FERO), EC 1.16.3.1
   4 Fe2+ + 4 proton + O2 -> 4 Fe3+ + 2 Water  (cytosol)
   Genes: HMPREF9985_RS10095

10. GTP cyclohydrolase II (GTPCII), EC 3.5.4.25
   GTP + 3 Water -> 2,5-Diamino-6-hydroxy-4-(5-phosphoribosylamino)-pyrimidine + Formate + 2 proton + Diphosphate  (cytosol)
   Genes: 979209.3.416_6.peg

11. diaminohydroxyphosphoribosylaminopyrimidine deaminase (DHPPDA), EC 3.5.4.26
   2,5-Diamino-6-hydroxy-4-(5-phosphoribosylamino)-pyrimidine + Water + proton -> 5-Amino-6-(5-phosphoribosylamino)uracil + Ammonium  (cytosol)
   Genes: HMPREF9985_RS09540 and HMPREF9985_RS09540

12. GTP diphosphokinase (GTPDPK), EC 2.7.6.5
   ATP + GTP -> AMP + Guanosine 3-diphosphate 5-triphosphate + proton  (cytosol)
   Genes: HMPREF9985_RS08950 or (WP_002498990.1 or yjbM [WP_001829266.1] or HMPREF9985_RS02685 or HMPREF9985_RS06015 or EQW00_RS02425 [WP_002438184.1])

Genes: 979209.3.414_2_5.peg, 979209.3.416_6.peg, HMPREF9985_RS09540, HMPREF9985_RS10095, 979209.3.893_19_17.peg, HMPREF9985_RS08950, WP_002498990.1, yjbM, HMPREF9985_RS02685, HMPREF9985_RS06015, EQW00_RS02425, 979209.3.1167.peg, 979209.3.417_8.peg, 979209.3.415_10.peg